Pathway: Pyrimidine metabolism - Paucilactobacillus hokkaidonensis
KEGG pathway lho00240
Organism: Paucilactobacillus hokkaidonensis (Prokaryotes > Bacteria > Bacilli > Paucilactobacillus)
Genes are placed on KEGG's reference pathway by orthology. The organism may not use every step.
Only part of this genome's gene assignments is listed here.
Class: Metabolism > Nucleotide metabolism

Pyrimidine deoxyribonucleotide biosynthesis, UDP => dTTP (module M00938, complete in this genome):
1. UDP => dUDP. dUDP + Thioredoxin disulfide + H2O <=> Thioredoxin + UDP (R02018, EC 1.17.4.1). Catalysed by ribonucleoside-diphosphate reductase alpha chain: LOOC260_117380; ribonucleoside-diphosphate reductase beta chain: LOOC260_117390.
2. dUDP <=> dUTP. ATP + dUDP <=> ADP + dUTP (R02331, EC 2.7.4.6). Catalysed by nucleoside-diphosphate kinase: LOOC260_103130.
3. dUTP => dUMP. dUTP + H2O <=> dUMP + Diphosphate (R02100, EC 3.6.1.23). Catalysed by dUTP diphosphatase: LOOC260_104500.
4. dUMP => dTMP. dUMP + 5,10-Methylenetetrahydrofolate <=> Dihydrofolate + dTMP (R02101, EC 2.1.1.45). Catalysed by thymidylate synthase: thyA (LOOC260_111340).
5. dTMP => dTDP. ATP + dTMP <=> ADP + dTDP (R02094, EC 2.7.4.9). Catalysed by dTMP kinase: LOOC260_102500, tmk (LOOC260_117300).
6. dTDP <=> dTTP. ATP + dTDP <=> ADP + dTTP (R02093, EC 2.7.4.6). Catalysed by nucleoside-diphosphate kinase: LOOC260_103130.

Pyrimidine ribonucleotide biosynthesis, UMP => UDP/UTP,CDP/CTP (module M00052, complete in this genome):
1. UMP <=> UDP. ATP + UMP <=> ADP + UDP (R00158, EC 2.7.4.22). Catalysed by uridylate kinase: LOOC260_112070.
2. UDP <=> UTP. ATP + UDP <=> ADP + UTP (R00156, EC 2.7.4.6). Catalysed by nucleoside-diphosphate kinase: LOOC260_103130.
3. UTP => CTP. ATP + UTP + Ammonia <=> ADP + Orthophosphate + CTP (R00571, EC 6.3.4.2). Catalysed by CTP synthase: pyrG (LOOC260_103860). Alternatively: ATP + UTP + L-Glutamine + H2O <=> ADP + Orthophosphate + CTP + L-Glutamate (R00573, EC 6.3.4.2). Catalysed by CTP synthase: pyrG.
4. CTP <=> CDP. ATP + CDP <=> ADP + CTP (R00570, EC 2.7.4.6). Catalysed by nucleoside-diphosphate kinase: LOOC260_103130.

Deoxyribonucleotide biosynthesis, ADP/GDP/CDP/UDP => dATP/dGTP/dCTP/dUTP (module M00053, complete in this genome):
1. ADP => dADP. dADP + Thioredoxin disulfide + H2O <=> Thioredoxin + ADP (R02017, EC 1.17.4.1). Catalysed by ribonucleoside-diphosphate reductase alpha chain: LOOC260_117380; ribonucleoside-diphosphate reductase beta chain: LOOC260_117390.
2. dADP => dATP. ATP + dADP <=> ADP + dATP (R01137, EC 2.7.4.6). Catalysed by nucleoside-diphosphate kinase: LOOC260_103130.
3. New starting compound: GDP => dGDP. dGDP + Thioredoxin disulfide + H2O <=> GDP + Thioredoxin (R02019, EC 1.17.4.1). Catalysed by ribonucleoside-diphosphate reductase alpha chain: LOOC260_117380; ribonucleoside-diphosphate reductase beta chain: LOOC260_117390.
4. dGDP => dGTP. ATP + dGDP <=> ADP + dGTP (R01857, EC 2.7.4.6). Catalysed by nucleoside-diphosphate kinase: LOOC260_103130.
5. New starting compound: CDP => dCDP. dCDP + Thioredoxin disulfide + H2O <=> Thioredoxin + CDP (R02024, EC 1.17.4.1). Catalysed by ribonucleoside-diphosphate reductase alpha chain: LOOC260_117380; ribonucleoside-diphosphate reductase beta chain: LOOC260_117390.
6. dCDP <=> dCTP. ATP + dCDP <=> ADP + dCTP (R02326, EC 2.7.4.6). Catalysed by nucleoside-diphosphate kinase: LOOC260_103130.
7. New starting compound: UDP => dUDP. Reaction R02018 (LOOC260_117380, LOOC260_117390), as in step 1 of module M00938.
8. dUDP <=> dUTP. Reaction R02331 (LOOC260_103130), as in step 2 of module M00938.

De novo pyrimidine biosynthesis, glutamine (+ PRPP) => UMP (module M00051, partly present):
1. L-Glutamine => Carbamoyl phosphate. 2 ATP + L-Glutamine + HCO3- + H2O <=> 2 ADP + Orthophosphate + L-Glutamate + Carbamoyl phosphate (R00575, EC 6.3.5.5). Catalysed by carbamoyl-phosphate synthase large subunit: carB (LOOC260_100290), LOOC260_110990, carB (LOOC260_122160); carbamoyl-phosphate synthase small subunit: carA (LOOC260_100300), LOOC260_110980, carA (LOOC260_122170).
2. Carbamoyl phosphate => N-Carbamoyl-L-aspartate. Carbamoyl phosphate + L-Aspartate <=> Orthophosphate + N-Carbamoyl-L-aspartate (R01397, EC 2.1.3.2). Catalysed by aspartate carbamoyltransferase catalytic subunit: pyrB (LOOC260_122190).
3. N-Carbamoyl-L-aspartate <=> (S)-Dihydroorotate. (S)-Dihydroorotate + H2O <=> N-Carbamoyl-L-aspartate (R01993, EC 3.5.2.3). Catalysed by dihydroorotase: LOOC260_105780, pyrC (LOOC260_122180).
4. (S)-Dihydroorotate <=> Orotate. (S)-Dihydroorotate + NAD+ <=> Orotate + H+ + NADH (R01869, EC 1.3.1.14). Catalysed by dihydroorotate dehydrogenase (NAD+) catalytic subunit: pyrD (LOOC260_122150).
5. Orotate + 5-Phospho-alpha-D-ribose 1-diphosphate <=> Orotidine 5'-phosphate. Orotidine 5'-phosphate + Diphosphate <=> Orotate + 5-Phospho-alpha-D-ribose 1-diphosphate (R01870, EC 2.4.2.10). Catalysed by orotate phosphoribosyltransferase: pyrE (LOOC260_122130).
6. Orotidine 5'-phosphate => UMP. Orotidine 5'-phosphate <=> UMP + CO2 (R00965, EC 4.1.1.23). Catalysed by orotidine-5'-phosphate decarboxylase: pyrF (LOOC260_122140).

Further reactions:
  Uracil => UMP. UMP + Diphosphate <=> Uracil + 5-Phospho-alpha-D-ribose 1-diphosphate (R00966, EC 2.4.2.9). Catalysed by uracil phosphoribosyltransferase: upp (LOOC260_116050); pyrimidine operon attenuation protein / uracil phosphoribosyltransferase: LOOC260_122200.
  Uridine => UMP. ATP + Uridine <=> ADP + UMP (R00964, EC 2.7.1.48). Catalysed by uridine kinase: LOOC260_109250.
  Uridine => UMP. UTP + Uridine <=> UDP + UMP (R00967). Catalysed by uridine kinase: LOOC260_109250.
  Uridine => UMP. GTP + Uridine <=> GDP + UMP (R00968, EC 2.7.1.48). Catalysed by uridine kinase: LOOC260_109250.
  Uridine => UMP. ITP + Uridine <=> IDP + UMP (R00970). Catalysed by uridine kinase: LOOC260_109250.
  Uridine <=> Uracil. Uridine + Orthophosphate <=> Uracil + alpha-D-Ribose 1-phosphate (R01876, EC 2.4.2.2). Catalysed by pyrimidine-nucleoside phosphorylase: LOOC260_118980.
  Uridine => UMP. dGTP + Uridine <=> dGDP + UMP (R01880). Catalysed by uridine kinase: LOOC260_109250.
  Uridine => UMP. dTTP + Uridine <=> dTDP + UMP (R02097). Catalysed by uridine kinase: LOOC260_109250.
  Uridine => UMP. dCTP + Uridine <=> dCDP + UMP (R02327). Catalysed by uridine kinase: LOOC260_109250.
  Uridine => UMP. dUTP + Uridine <=> dUDP + UMP (R02332). Catalysed by uridine kinase: LOOC260_109250.
  dUMP => dUDP. ATP + dUMP <=> ADP + dUDP (R02098, EC 2.7.4.9). Catalysed by dTMP kinase: LOOC260_102500, tmk.
  Deoxyuridine => dUMP. ATP + Deoxyuridine <=> ADP + dUMP (R02099, EC 2.7.1.21). Catalysed by thymidine kinase: LOOC260_116100.
  Deoxyuridine <=> Uracil. Deoxyuridine + Orthophosphate <=> Uracil + 2-Deoxy-D-ribose 1-phosphate (R02484, EC 2.4.2.2). Catalysed by pyrimidine-nucleoside phosphorylase: LOOC260_118980.
  Thymidine => dTMP. ATP + Thymidine <=> ADP + dTMP (R01567, EC 2.7.1.21). Catalysed by thymidine kinase: LOOC260_116100.
  Thymidine <=> Thymine + 2-Deoxy-D-ribose 1-phosphate. Thymidine + Orthophosphate <=> Thymine + 2-Deoxy-D-ribose 1-phosphate (R01570, EC 2.4.2.2). Catalysed by pyrimidine-nucleoside phosphorylase: LOOC260_118980.
  UTP => dUTP. UTP + Formate <=> dUTP + CO2 + H2O (R11635, EC 1.1.98.6). Catalysed by ribonucleoside-triphosphate reductase (formate): LOOC260_107250.
  Cytosine <=> Cytidine. Cytidine + Orthophosphate <=> Cytosine + alpha-D-Ribose 1-phosphate (R02296, EC 2.4.2.2). Catalysed by pyrimidine-nucleoside phosphorylase: LOOC260_118980.
  Cytidine => CMP. ATP + Cytidine <=> ADP + CMP (R00513, EC 2.7.1.48). Catalysed by uridine kinase: LOOC260_109250.
  Cytidine => CMP. UTP + Cytidine <=> UDP + CMP (R00516). Catalysed by uridine kinase: LOOC260_109250.
  CMP <=> CDP. ATP + CMP <=> ADP + CDP (R00512, EC 2.7.4.25). Catalysed by CMP/dCMP kinase: LOOC260_111430.
  dCMP => dUMP. dCMP + H2O <=> dUMP + Ammonia (R01663, EC 3.5.4.12). Catalysed by dCMP deaminase: LOOC260_113320.
  dCMP <=> dCDP. ATP + dCMP <=> ADP + dCDP (R01665, EC 2.7.4.25). Catalysed by CMP/dCMP kinase: LOOC260_111430.
  2'-Deoxy-5-hydroxymethylcytidine-5'-diphosphate => 2'-Deoxy-5-hydroxymethylcytidine-5'-triphosphate. 2'-Deoxy-5-hydroxymethylcytidine-5'-diphosphate + ATP <=> 2'-Deoxy-5-hydroxymethylcytidine-5'-triphosphate + ADP (R00139, EC 2.7.4.6). Catalysed by nucleoside-diphosphate kinase: LOOC260_103130.
  Deoxycytidine => Deoxyuridine. Deoxycytidine + H2O <=> Deoxyuridine + Ammonia (R02485, EC 3.5.4.5). Catalysed by cytidine deaminase: LOOC260_118970.
  Cytidine => CMP. GTP + Cytidine <=> GDP + CMP (R00517, EC 2.7.1.48). Catalysed by uridine kinase: LOOC260_109250.
  Cytidine => CMP. dATP + Cytidine <=> dADP + CMP (R01548). Catalysed by uridine kinase: LOOC260_109250.
  Cytidine => Uridine. Cytidine + H2O <=> Uridine + Ammonia (R01878, EC 3.5.4.5). Catalysed by cytidine deaminase: LOOC260_118970.
  Cytidine => CMP. dGTP + Cytidine <=> dGDP + CMP (R02091). Catalysed by uridine kinase: LOOC260_109250.
  Cytidine => CMP. dCTP + Cytidine <=> dCDP + CMP (R02371). Catalysed by uridine kinase: LOOC260_109250.
  Cytidine => CMP. dUTP + Cytidine <=> dUDP + CMP (R02372). Catalysed by uridine kinase: LOOC260_109250.
  CTP => dCTP. CTP + Formate <=> dCTP + CO2 + H2O (R11636, EC 1.1.98.6). Catalysed by ribonucleoside-triphosphate reductase (formate): LOOC260_107250.
  P1,P4-Bis(5'-uridyl) tetraphosphate => UTP. P1,P4-Bis(5'-uridyl) tetraphosphate + H2O <=> UTP + UMP (R00969, EC 3.6.1.17). Catalysed by bis(5'-nucleosidyl)-tetraphosphatase: LOOC260_119360.

Modules complete in this genome:
  Pyrimidine ribonucleotide biosynthesis, UMP => UDP/UTP,CDP/CTP (M00052)
  Deoxyribonucleotide biosynthesis, ADP/GDP/CDP/UDP => dATP/dGTP/dCTP/dUTP (M00053)
  Pyrimidine deoxyribonucleotide biosynthesis, UDP => dTTP (M00938)
